A KEGG organism pathway
Organism: Acetivibrio thermocellus ATCC 27405 (Prokaryotes > Bacteria > Clostridia > Acetivibrio)
Projected from a reference pathway through KEGG orthologs, so not all of it need apply to this organism.

## Reactions
UDP-alpha-D-galactose <=> UDP-glucose. UDP-glucose <=> UDP-alpha-D-galactose (R00291, EC 5.1.3.2). Catalysed by UDP-glucose 4-epimerase: Cthe_0186, Cthe_2558.
D-Tagatose 6-phosphate <=> D-Tagatose 1,6-bisphosphate. D-Tagatose 6-phosphate + ATP <=> D-Tagatose 1,6-bisphosphate + ADP (R03236, EC 2.7.1.11, 2.7.1.144). Catalysed by 6-phosphofructokinase 1: Cthe_1261; tagatose 6-phosphate kinase: Cthe_1956; ATP-dependent phosphofructokinase / diphosphate-dependent phosphofructokinase: Cthe_0347.
D-Tagatose 6-phosphate <=> D-Tagatose 1,6-bisphosphate. CTP + D-Tagatose 6-phosphate <=> CDP + D-Tagatose 1,6-bisphosphate (R03237, EC 2.7.1.11). Catalysed by 6-phosphofructokinase 1: Cthe_1261.
D-Tagatose 6-phosphate <=> D-Tagatose 1,6-bisphosphate. UTP + D-Tagatose 6-phosphate <=> UDP + D-Tagatose 1,6-bisphosphate (R03238, EC 2.7.1.11). Catalysed by 6-phosphofructokinase 1: Cthe_1261.
D-Tagatose 6-phosphate <=> D-Tagatose 1,6-bisphosphate. ITP + D-Tagatose 6-phosphate <=> IDP + D-Tagatose 1,6-bisphosphate (R03239, EC 2.7.1.11). Catalysed by 6-phosphofructokinase 1: Cthe_1261.
alpha-D-Glucose <=> alpha-D-Glucose 6-phosphate. ATP + alpha-D-Glucose <=> ADP + alpha-D-Glucose 6-phosphate (R01786, EC 2.7.1.2). Catalysed by glucokinase: Cthe_2938.
D-Glucose 1-phosphate <=> UDP-glucose. UTP + D-Glucose 1-phosphate <=> Diphosphate + UDP-glucose (R00289, EC 2.7.7.9). Catalysed by UTP--glucose-1-phosphate uridylyltransferase: Cthe_2183.
D-Glucose 1-phosphate <=> alpha-D-Glucose 6-phosphate (R00959, EC 5.4.2.2). Catalysed by phosphoglucomutase: Cthe_1265.

This pathway is Galactose metabolism - Acetivibrio thermocellus ATCC 27405.
KEGG pathway cth00052
Class: Metabolism > Carbohydrate metabolism
